One carbon pool by folate in uncultured Gardnerella sp.
Subsystem of 293424.21 (emmamglass/bacterialvaginosis_interactions), a genome-scale metabolic model of uncultured Gardnerella sp.. It holds 14 reactions and 10 genes.
The model file names no subsystems; reactions are grouped by the subsystem or pathway that their identifiers have in BiGG, VMH, KEGG or MetaCyc, so a group may be only a fragment of its pathway.
Identifiers like lrr:N134_06780 are KEGG genes, often of other species, which seem to stand in for this genome's matching genes.

1. 5-Formyltetrahydrofolate Cyclo-Ligase, EC 6.3.3.2
   5-Formyltetrahydrofolate + ATP -> 5-10-Methenyltetrahydrofolate + ADP + Phosphate  (cytosol)
   Genes: lrr:N134_06780 or lpil:LIP_0154

2. Methenyltetrahydrofolate Cyclohydrolase, EC 3.5.4.9
   H+ + 10-Formyltetrahydrofolate <-> H2O + 5-10-Methenyltetrahydrofolate  (cytosol)
   Genes: lmu:LBLM1_03495

3. Methylenetetrahydrofolate Dehydrogenase (Nadp+), EC 1.5.1.5
   NADPH + 5-10-Methenyltetrahydrofolate <-> NADP + 5-10-Methylenetetrahydrofolate  (cytosol)
   Genes: lmu:LBLM1_03495

4. 5-Methyltetrahydrofolate:Nad+ Oxidoreductase, EC 1.5.1.20
   NADH + H+ + 5-10-Methylenetetrahydrofolate <-> 5-Methyltetrahydrofolate + NAD  (cytosol)
   Genes: lgn:ABM34_06420

5. 5,10-methylenetetrahydrofolate reductase (FADH)-(NADP), EC 1.5.1.20
   NADPH + H+ + 5-10-Methylenetetrahydrofolate <-> NADP + 5-Methyltetrahydrofolate  (cytosol)
   Genes: lgn:ABM34_06420

6. N2-Formyl-N1-(5-phospho-D-ribosyl)glycinamide formyltransferase, EC 2.1.2.2
   2 H+ + Tetrahydrofolate + N-Formyl-GAR <-> H2O + 5-10-Methenyltetrahydrofolate + GAR  (cytosol)
   Genes: lrt:LRI_1814

7. 5,6,7,8-Tetrahydrofolate:Nadp+ Oxidoreductase, EC 1.5.1.3
   2 NADPH + 2 H+ + Folate <-> 2 NADP + Tetrahydrofolate  (cytosol)
   Genes: lor:AYI71_04175

8. 5,6,7,8-tetrahydrofolate:NADP+ oxidoreductase, EC 1.5.1.3
   NADP + Tetrahydrofolate <-> NADPH + H+ + Dihydrofolate  (cytosol)
   Genes: lor:AYI71_04175

9. Dihydrofolate:NAD+ oxidoreductase, EC 1.5.1.3
   NAD + Dihydrofolate <-> NADH + H+ + Folate  (cytosol)
   Genes: lor:AYI71_04175

10. 5,6,7,8-Tetrahydrofolate:NAD+ oxidoreductase, EC 1.5.1.3
   2 NAD + Tetrahydrofolate <-> 2 NADH + 2 H+ + Folate  (cytosol)
   Genes: lor:AYI71_04175

11. Dihydrofolate:NADP+ oxidoreductase, EC 1.5.1.3
   NADP + Dihydrofolate <-> NADPH + H+ + Folate  (cytosol)
   Genes: lor:AYI71_04175

12. 5,6,7,8-Tetrahydrofolate:NAD+ oxidoreductase, EC 1.5.1.3
   NADH + H+ + Dihydrofolate <-> NAD + Tetrahydrofolate  (cytosol)
   Genes: lor:AYI71_04175

13. 10-Formyltetrahydrofolate:L-methionyl-tRNA N-formyltransferase, EC 2.1.2.9
   10-Formyltetrahydrofolate + L-Methionyl-tRNA <-> N-Formylmethionyl-tRNA + H+ + Tetrahydrofolate  (cytosol)
   Genes: tmr:Tmar_0918 or lrr:N134_06575 or eat:EAT1b_2867

14. Formate--Tetrahydrofolate Ligase, EC 6.3.4.3
   ATP + Formate + Tetrahydrofolate <-> ADP + Phosphate + 10-Formyltetrahydrofolate  (cytosol)
   Genes: lor:AYI71_01465